One subsystem of EMBL GEMs Aquimarina amphilecti DSM 25232, a genome-scale metabolic model of Aquimarina amphilecti DSM 25232: 116 reactions and 36 genes.
The model file names no subsystems; reactions are grouped by the subsystem or pathway that their identifiers have in BiGG, VMH, KEGG or MetaCyc, so a group may be only a fragment of its pathway.

reaction | equation | compartment | EC | gene rule | PMID
3-oxoacyl-[acyl-carrier-protein] reductase (n-C4:0) | Acetoacetyl-ACP + H+ + NADPH ⇌ (3R)-3-Hydroxyacyl-[acyl-carrier protein] + NADP+ | cytosol | 1.1.1.100 | WP_091404073.1 or WP_091404478.1 or WP_091404574.1 or WP_091408907.1 or WP_091411554.1 | -
3-hydroxyacyl-[acyl-carrier-protein] dehydratase (n-C4:0) | (3R)-3-Hydroxyacyl-[acyl-carrier protein] → But-2-enoyl-[acyl-carrier protein] + H2O | cytosol | 4.2.1.58 | WP_091405200.1 | -
Enoyl-[acyl-carrier-protein] reductase (NADH) (n-C4:0) | But-2-enoyl-[acyl-carrier protein] + H+ + NADH → Butyryl-ACP (n-C4:0ACP) + NAD+ | cytosol | 2.3.1.- | WP_091408446.1 or WP_091411989.1 | -
3-oxoacyl-[acyl-carrier-protein] synthase (n-C6:0) | Butyryl-ACP (n-C4:0ACP) + H+ + Malonyl-[acyl-carrier protein] → 3-Oxohexanoyl-[acyl-carrier protein] + Acyl carrier protein + CO2 | cytosol | 2.3.1.86 | WP_091404075.1 or WP_091404106.1 or WP_091406641.1 or WP_091406781.1 | -
3-oxoacyl-[acyl-carrier-protein] reductase (n-C6:0) | 3-Oxohexanoyl-[acyl-carrier protein] + H+ + NADPH ⇌ (R)-3-Hydroxyhexanoyl-[acyl-carrier protein] + NADP+ | cytosol | 2.3.1.86 | WP_091404073.1 or WP_091404478.1 or WP_091404574.1 or WP_091408907.1 or WP_091411554.1 | -
3-hydroxyacyl-[acyl-carrier-protein] dehydratase (n-C6:0) | (R)-3-Hydroxyhexanoyl-[acyl-carrier protein] → H2O + Trans-Hex-2-enoyl-[acyl-carrier protein] | cytosol | 4.2.1.59 | WP_091405200.1 | -
Enoyl-[acyl-carrier-protein] reductase (NADH) (n-C6:0) | H+ + NADH + Trans-Hex-2-enoyl-[acyl-carrier protein] → Hexanoyl-ACP (n-C6:0ACP) + NAD+ | cytosol | 2.3.1.- | WP_091408446.1 or WP_091411989.1 | -
3-oxoacyl-[acyl-carrier-protein] synthase (n-C8:0) | H+ + Hexanoyl-ACP (n-C6:0ACP) + Malonyl-[acyl-carrier protein] → 3-Oxooctanoyl-[acyl-carrier protein] + Acyl carrier protein + CO2 | cytosol | 2.3.1.86 | WP_091404075.1 or WP_091404106.1 or WP_091406641.1 or WP_091406781.1 | -
3-oxoacyl-[acyl-carrier-protein] reductase (n-C8:0) | 3-Oxooctanoyl-[acyl-carrier protein] + H+ + NADPH ⇌ (R)-3-Hydroxyoctanoyl-[acyl-carrier protein] + NADP+ | cytosol | 2.3.1.86 | WP_091404073.1 or WP_091404478.1 or WP_091404574.1 or WP_091408907.1 or WP_091411554.1 | -
3-hydroxyacyl-[acyl-carrier-protein] dehydratase (n-C8:0) | (R)-3-Hydroxyoctanoyl-[acyl-carrier protein] → H2O + Trans-Oct-2-enoyl-[acyl-carrier protein] | cytosol | 4.2.1.59 | WP_091405200.1 | -
Enoyl-[acyl-carrier-protein] reductase (NADH) (n-C8:0) | H+ + NADH + Trans-Oct-2-enoyl-[acyl-carrier protein] → NAD+ + Octanoyl-ACP (n-C8:0ACP) | cytosol | 2.3.1.- | WP_091408446.1 or WP_091411989.1 | -
3-oxoacyl-[acyl-carrier-protein] synthase (n-C10:0) | H+ + Malonyl-[acyl-carrier protein] + Octanoyl-ACP (n-C8:0ACP) → 3-Oxodecanoyl-[acyl-carrier protein] + Acyl carrier protein + CO2 | cytosol | 2.3.1.86 | WP_091404075.1 or WP_091404106.1 or WP_091406641.1 or WP_091406781.1 | -
3-oxoacyl-[acyl-carrier-protein] reductase (n-C10:0) | 3-Oxodecanoyl-[acyl-carrier protein] + H+ + NADPH ⇌ (R)-3-Hydroxydecanoyl-[acyl-carrier protein] + NADP+ | cytosol | 2.3.1.86 | WP_091404073.1 or WP_091404478.1 or WP_091404574.1 or WP_091408907.1 or WP_091411554.1 | -
3-hydroxyacyl-[acyl-carrier-protein] dehydratase (n-C10:0) | (R)-3-Hydroxydecanoyl-[acyl-carrier protein] → H2O + Trans-Dec-2-enoyl-[acyl-carrier protein] | cytosol | 4.2.1.59 | WP_091405200.1 | -
Enoyl-[acyl-carrier-protein] reductase (NADH) (n-C10:0) | H+ + NADH + Trans-Dec-2-enoyl-[acyl-carrier protein] → Decanoyl-ACP (n-C10:0ACP) + NAD+ | cytosol | 2.3.1.- | WP_091408446.1 or WP_091411989.1 | -
3-oxoacyl-[acyl-carrier-protein] synthase (n-C12:0) | Decanoyl-ACP (n-C10:0ACP) + H+ + Malonyl-[acyl-carrier protein] → 3-Oxododecanoyl-[acyl-carrier protein] + Acyl carrier protein + CO2 | cytosol | 2.3.1.86 | WP_091404075.1 or WP_091404106.1 or WP_091406641.1 or WP_091406781.1 | -
3-oxoacyl-[acyl-carrier-protein] reductase (n-C12:0) | 3-Oxododecanoyl-[acyl-carrier protein] + H+ + NADPH ⇌ (R)-3-Hydroxydodecanoyl-[acyl-carrier protein] + NADP+ | cytosol | 2.3.1.86 | WP_091404073.1 or WP_091404478.1 or WP_091404574.1 or WP_091408907.1 or WP_091411554.1 | -
3-hydroxyacyl-[acyl-carrier-protein] dehydratase (n-C12:0) | (R)-3-Hydroxydodecanoyl-[acyl-carrier protein] → H2O + Trans-Dodec-2-enoyl-[acyl-carrier protein] | cytosol | 4.2.1.59 | WP_091405200.1 | -
Enoyl-[acyl-carrier-protein] reductase (NADH) (n-C12:0) | H+ + NADH + Trans-Dodec-2-enoyl-[acyl-carrier protein] → Dodecanoyl-ACP (n-C12:0ACP) + NAD+ | cytosol | 2.3.1.- | WP_091408446.1 or WP_091411989.1 | -
3-oxoacyl-[acyl-carrier-protein] synthase (n-C14:0) | Dodecanoyl-ACP (n-C12:0ACP) + H+ + Malonyl-[acyl-carrier protein] → 3-Oxotetradecanoyl-[acyl-carrier protein] + Acyl carrier protein + CO2 | cytosol | 2.3.1.86 | WP_091404075.1 or WP_091404106.1 or WP_091406641.1 or WP_091406781.1 | -
3-oxoacyl-[acyl-carrier-protein] reductase (n-C14:0) | 3-Oxotetradecanoyl-[acyl-carrier protein] + H+ + NADPH ⇌ (R)-3-Hydroxytetradecanoyl-[acyl-carrier protein] + NADP+ | cytosol | 2.3.1.86 | WP_091404073.1 or WP_091404478.1 or WP_091404574.1 or WP_091408907.1 or WP_091411554.1 | -
3-hydroxyacyl-[acyl-carrier-protein] dehydratase (n-C14:0) | (R)-3-Hydroxytetradecanoyl-[acyl-carrier protein] → H2O + Trans-Tetradec-2-enoyl-[acyl-carrier protein] | cytosol | 4.2.1.59 | WP_091405200.1 | -
Enoyl-[acyl-carrier-protein] reductase (NADH) (n-C14:0) | H+ + NADH + Trans-Tetradec-2-enoyl-[acyl-carrier protein] → Myristoyl-ACP (n-C14:0ACP) + NAD+ | cytosol | 2.3.1.- | WP_091408446.1 or WP_091411989.1 | -
3-oxoacyl-[acyl-carrier-protein] synthase (n-C16:0) | H+ + Malonyl-[acyl-carrier protein] + Myristoyl-ACP (n-C14:0ACP) → 3-Oxohexadecanoyl-[acyl-carrier protein] + Acyl carrier protein + CO2 | cytosol | 2.3.1.86 | WP_091404075.1 or WP_091404106.1 or WP_091406641.1 or WP_091406781.1 | -
3-oxoacyl-[acyl-carrier-protein] reductase (n-C16:0) | 3-Oxohexadecanoyl-[acyl-carrier protein] + H+ + NADPH ⇌ R-3-hydroxypalmitoyl-[acyl-carrier protein] + NADP+ | cytosol | 2.3.1.86 | WP_091404073.1 or WP_091404478.1 or WP_091404574.1 or WP_091408907.1 or WP_091411554.1 | -
3-hydroxyacyl-[acyl-carrier-protein] dehydratase (n-C16:0) | R-3-hydroxypalmitoyl-[acyl-carrier protein] → H2O + Trans-Hexadec-2-enoyl-[acyl-carrier protein] | cytosol | 4.2.1.59 | WP_091405200.1 | -
Enoyl-[acyl-carrier-protein] reductase (NADH) (n-C16:0) | H+ + NADH + Trans-Hexadec-2-enoyl-[acyl-carrier protein] → NAD+ + Palmitoyl-ACP (n-C16:0ACP) | cytosol | 1.3.1.9 | WP_091408446.1 or WP_091411989.1 | -
3-oxoacyl-[acyl-carrier-protein] synthase (n-C18:0) | H+ + Malonyl-[acyl-carrier protein] + Palmitoyl-ACP (n-C16:0ACP) → 3-Oxooctadecanoyl-[acyl-carrier protein] + Acyl carrier protein + CO2 | cytosol | 2.3.1.41 | WP_091404075.1 or WP_091404106.1 or WP_091406641.1 or WP_091406781.1 | -
3-oxoacyl-[acyl-carrier-protein] reductase (n-C18:0) | 3-Oxooctadecanoyl-[acyl-carrier protein] + H+ + NADPH ⇌ (R)-3-Hydroxyoctadecanoyl-[acyl-carrier protein] + NADP+ | cytosol | 1.1.1.100 | WP_091404073.1 or WP_091404478.1 or WP_091404574.1 or WP_091408907.1 or WP_091411554.1 | -
3-hydroxyacyl-[acyl-carrier-protein] dehydratase (n-C18:0) | (R)-3-Hydroxyoctadecanoyl-[acyl-carrier protein] → H2O + Trans-octadec-2-enoyl-[acyl-carrier protein] | cytosol | 4.2.1.61 | WP_091405200.1 | -
Enoyl-[acyl-carrier-protein] reductase (NADH) (n-C18:0) | H+ + NADH + Trans-octadec-2-enoyl-[acyl-carrier protein] → NAD+ + Octadecanoyl-ACP (n-C18:0ACP) | cytosol | 1.3.1.9 | WP_091408446.1 or WP_091411989.1 | -
Enoyl-[acyl-carrier-protein] reductase (NADPH) (n-C18:0) | H+ + NADPH + Trans-octadec-2-enoyl-[acyl-carrier protein] → NADP+ + Octadecanoyl-ACP (n-C18:0ACP) | cytosol | 1.3.1.10 | WP_091411989.1 | -
Acyl-[acyl-carrier-protein] synthetase  (n-C16:1) | Acyl carrier protein + ATP + Hexadecenoate (n-C16:1) → AMP + Cis-hexadec-9-enoyl-[acyl-carrier protein] (n-C16:1) + Diphosphate | cytosol | - | - | -
3-oxoacyl-[acyl-carrier-protein] synthase (n-C18:1) | H+ + Cis-hexadec-9-enoyl-[acyl-carrier protein] (n-C16:1) + Malonyl-[acyl-carrier protein] → 3-oxo-cis-vacc-11-enoyl-[acyl-carrier protein] + Acyl carrier protein + CO2 | cytosol | 2.3.1.179 | WP_091404075.1 or WP_091404106.1 or WP_091406641.1 or WP_091406781.1 | -
3-oxoacyl-[acyl-carrier-protein] reductase (n-C18:1) | 3-oxo-cis-vacc-11-enoyl-[acyl-carrier protein] + H+ + NADPH → (R)-3-hydroxy-cis-vacc-11-enoyl-[acyl-carrier protein] + NADP+ | cytosol | 1.1.1.100 | WP_091404073.1 or WP_091404478.1 or WP_091404574.1 or WP_091408907.1 or WP_091411554.1 | -
3-hydroxyacyl-[acyl-carrier-protein] dehydratase (n-C18:1) | (R)-3-hydroxy-cis-vacc-11-enoyl-[acyl-carrier protein] → H2O + Trans-3-cis-11-vacceoyl-[acyl-carrier protein] | cytosol | 4.2.1.61 | WP_091405200.1 | -
Enoyl-[acyl-carrier-protein] reductase (NADH) (n-C18:1) | H+ + NADH + Trans-3-cis-11-vacceoyl-[acyl-carrier protein] → NAD+ + Cis-octadec-11-enoyl-[acyl-carrier protein] (n-C18:1) | cytosol | 1.3.1.9 | WP_091408446.1 or WP_091411989.1 | -
Enoyl-[acyl-carrier-protein] reductase (NADPH) (n-C18:1) | H+ + NADPH + Trans-3-cis-11-vacceoyl-[acyl-carrier protein] → NADP+ + Cis-octadec-11-enoyl-[acyl-carrier protein] (n-C18:1) | cytosol | 1.3.1.10 | WP_091411989.1 | -
Acyl-[acyl-carrier-protein] synthetase  (n-C18:0) | Acyl carrier protein + ATP + Octadecanoate (n-C18:0) → AMP + Octadecanoyl-ACP (n-C18:0ACP) + Diphosphate | cytosol | 6.2.1.20 | - | -
Acyl-[acyl-carrier-protein] synthetase  (n-C12:0) | Acyl carrier protein + ATP + Dodecanoate (n-C12:0) → AMP + Dodecanoyl-ACP (n-C12:0ACP) + Diphosphate | cytosol | 6.2.1. | - | -
Fatty-acyl-ACP hydrolase | Dodecanoyl-ACP (n-C12:0ACP) + H2O → Acyl carrier protein + Dodecanoate (n-C12:0) + H+ | cytosol | 3.1.2.21 | WP_091412680.1 | -
Acyl-[acyl-carrier-protein] synthetase  (n-C10:0) | Acyl carrier protein + ATP + Decanoate (n-C10:0) → AMP + Decanoyl-ACP (n-C10:0ACP) + Diphosphate | cytosol | 6.2.1.20 | - | -
Fatty-acyl-ACP hydrolase | Decanoyl-ACP (n-C10:0ACP) + H2O → Acyl carrier protein + Decanoate (n-C10:0) + H+ | cytosol | 3.1.2.21 | WP_091412680.1 | -
Acyl-[acyl-carrier-protein] synthetase  (n-C8:0) | Acyl carrier protein + ATP + Octanoate (n-C8:0) → AMP + Octanoyl-ACP (n-C8:0ACP) + Diphosphate | cytosol | 6.2.1. | - | -
Fatty-acyl-ACP hydrolase | H2O + Octanoyl-ACP (n-C8:0ACP) → Acyl carrier protein + H+ + Octanoate (n-C8:0) | cytosol | 3.1.2.21 | WP_091412680.1 | -
Fatty-acyl-ACP hydrolase | H2O + Cis-hexadec-9-enoyl-[acyl-carrier protein] (n-C16:1) → Acyl carrier protein + H+ + Hexadecenoate (n-C16:1) | cytosol | 3.1.2.14 | WP_091412680.1 | -
Fatty-acyl-ACP hydrolase | H2O + Palmitoyl-ACP (n-C16:0ACP) → Acyl carrier protein + H+ + Hexadecanoate (n-C16:0) | cytosol | 3.1.2.14 | WP_091412680.1 | -
Enoyl-[acyl-carrier-protein] reductase (NADPH) (n-C16:0) | H+ + NADPH + Trans-Hexadec-2-enoyl-[acyl-carrier protein] → NADP+ + Palmitoyl-ACP (n-C16:0ACP) | cytosol | 1.3.1.10 | WP_091411989.1 | -
Fatty-acyl-ACP hydrolase | H2O + Myristoyl-ACP (n-C14:0ACP) → Acyl carrier protein + H+ + Tetradecanoate (n-C14:0) | cytosol | 3.1.2.14 | WP_091412680.1 | -
Enoyl-[acyl-carrier-protein] reductase (NADPH) (n-C14:0) | H+ + NADPH + Trans-Tetradec-2-enoyl-[acyl-carrier protein] → Myristoyl-ACP (n-C14:0ACP) + NADP+ | cytosol | 2.3.1.86 | WP_091411989.1 | -
Enoyl-[acyl-carrier-protein] reductase (NADPH) (n-C12:0) | H+ + NADPH + Trans-Dodec-2-enoyl-[acyl-carrier protein] → Dodecanoyl-ACP (n-C12:0ACP) + NADP+ | cytosol | 2.3.1.86 | WP_091411989.1 | -
Enoyl-[acyl-carrier-protein] reductase (NADPH) (n-C10:0) | H+ + NADPH + Trans-Dec-2-enoyl-[acyl-carrier protein] → Decanoyl-ACP (n-C10:0ACP) + NADP+ | cytosol | 2.3.1.86 | WP_091411989.1 | -
Trans-2-decenoyl-ACP isomerase | Trans-Dec-2-enoyl-[acyl-carrier protein] ⇌ Cis-dec-3-enoyl-[acyl-carrier protein] (n-C10:1) | cytosol | - | WP_091405200.1 | -
3-oxoacyl-[acyl-carrier-protein] synthase (n-C12:1) | Cis-dec-3-enoyl-[acyl-carrier protein] (n-C10:1) + H+ + Malonyl-[acyl-carrier protein] → 3-oxo-cis-dodec-5-enoyl-[acyl-carrier protein] + Acyl carrier protein + CO2 | cytosol | 2.3.1.41 | WP_091404075.1 or WP_091404106.1 or WP_091406641.1 or WP_091406781.1 | -
3-oxoacyl-[acyl-carrier-protein] reductase (n-C12:1) | 3-oxo-cis-dodec-5-enoyl-[acyl-carrier protein] + H+ + NADPH → (R)-3-hydroxy-cis-dodec-5-enoyl-[acyl-carrier protein] + NADP+ | cytosol | 1.1.1.100 | WP_091404073.1 or WP_091404478.1 or WP_091404574.1 or WP_091408907.1 or WP_091411554.1 | -
3-hydroxyacyl-[acyl-carrier-protein] dehydratase (n-C12:1) | (R)-3-hydroxy-cis-dodec-5-enoyl-[acyl-carrier protein] → H2O + Trans-3-cis-5-dodecenoyl-[acyl-carrier protein] | cytosol | 4.2.1.61 | WP_091405200.1 | -
Enoyl-[acyl-carrier-protein] reductase (NADH) (n-C12:1) | H+ + NADH + Trans-3-cis-5-dodecenoyl-[acyl-carrier protein] → Cis-dodec-5-enoyl-[acyl-carrier protein] (n-C12:1) + NAD+ | cytosol | 1.3.1.9 | WP_091408446.1 or WP_091411989.1 | -
3-oxoacyl-[acyl-carrier-protein] synthase (n-C14:1) | Cis-dodec-5-enoyl-[acyl-carrier protein] (n-C12:1) + H+ + Malonyl-[acyl-carrier protein] → 3-oxo-cis-myristol-7-eoyl-[acyl-carrier protein] + Acyl carrier protein + CO2 | cytosol | 2.3.1.41 | WP_091404075.1 or WP_091404106.1 or WP_091406641.1 or WP_091406781.1 | -
3-oxoacyl-[acyl-carrier-protein] reductase (n-C14:1) | 3-oxo-cis-myristol-7-eoyl-[acyl-carrier protein] + H+ + NADPH → (R)-3-hydroxy-cis-myristol-7-eoyl-[acyl-carrier protein] + NADP+ | cytosol | 1.1.1.100 | WP_091404073.1 or WP_091404478.1 or WP_091404574.1 or WP_091408907.1 or WP_091411554.1 | -
3-hydroxyacyl-[acyl-carrier-protein] dehydratase (n-C14:1) | (R)-3-hydroxy-cis-myristol-7-eoyl-[acyl-carrier protein] → H2O + Trans-3-cis-7-myristoleoyl-[acyl-carrier protein] | cytosol | 4.2.1.61 | WP_091405200.1 | -
Enoyl-[acyl-carrier-protein] reductase (NADH) (n-C14:1) | H+ + NADH + Trans-3-cis-7-myristoleoyl-[acyl-carrier protein] → NAD+ + Cis-tetradec-7-enoyl-[acyl-carrier protein] (n-C14:1) | cytosol | 1.3.1.9 | WP_091408446.1 or WP_091411989.1 | -
3-oxoacyl-[acyl-carrier-protein] synthase (n-C16:1) | H+ + Malonyl-[acyl-carrier protein] + Cis-tetradec-7-enoyl-[acyl-carrier protein] (n-C14:1) → 3-oxo-cis-palm-9-eoyl-[acyl-carrier protein] + Acyl carrier protein + CO2 | cytosol | 2.3.1.41 | WP_091404075.1 or WP_091404106.1 or WP_091406641.1 or WP_091406781.1 | -
3-oxoacyl-[acyl-carrier-protein] reductase (n-C16:1) | 3-oxo-cis-palm-9-eoyl-[acyl-carrier protein] + H+ + NADPH → (R)-3-hydroxy-cis-palm-9-eoyl-[acyl-carrier protein] + NADP+ | cytosol | 1.1.1.100 | WP_091404073.1 or WP_091404478.1 or WP_091404574.1 or WP_091408907.1 or WP_091411554.1 | -
3-hydroxyacyl-[acyl-carrier-protein] dehydratase (n-C16:1) | (R)-3-hydroxy-cis-palm-9-eoyl-[acyl-carrier protein] → H2O + Trans-3-cis-9-palmitoleoyl-[acyl-carrier protein] | cytosol | 4.2.1.61 | WP_091405200.1 | -
Enoyl-[acyl-carrier-protein] reductase (NADH) (n-C16:1) | H+ + NADH + Trans-3-cis-9-palmitoleoyl-[acyl-carrier protein] → Cis-hexadec-9-enoyl-[acyl-carrier protein] (n-C16:1) + NAD+ | cytosol | 1.3.1.9 | WP_091408446.1 or WP_091411989.1 | -
Enoyl-[acyl-carrier-protein] reductase (NADPH) (n-C16:1) | H+ + NADPH + Trans-3-cis-9-palmitoleoyl-[acyl-carrier protein] → Cis-hexadec-9-enoyl-[acyl-carrier protein] (n-C16:1) + NADP+ | cytosol | 1.3.1.10 | WP_091411989.1 | -
Fatty-acyl-ACP hydrolase | H2O + Cis-tetradec-7-enoyl-[acyl-carrier protein] (n-C14:1) → Acyl carrier protein + H+ + Tetradecenoate (n-C14:1) | cytosol | 3.1.2.14 | WP_091412680.1 | -
Enoyl-[acyl-carrier-protein] reductase (NADPH) (n-C14:1) | H+ + NADPH + Trans-3-cis-7-myristoleoyl-[acyl-carrier protein] → NADP+ + Cis-tetradec-7-enoyl-[acyl-carrier protein] (n-C14:1) | cytosol | 1.3.1.10 | WP_091411989.1 | -
Enoyl-[acyl-carrier-protein] reductase (NADPH) (n-C12:1) | H+ + NADPH + Trans-3-cis-5-dodecenoyl-[acyl-carrier protein] → Cis-dodec-5-enoyl-[acyl-carrier protein] (n-C12:1) + NADP+ | cytosol | 1.3.1.10 | WP_091411989.1 | -
Enoyl-[acyl-carrier-protein] reductase (NADPH) (n-C8:0) | H+ + NADPH + Trans-Oct-2-enoyl-[acyl-carrier protein] → NADP+ + Octanoyl-ACP (n-C8:0ACP) | cytosol | 2.3.1.86 | WP_091411989.1 | -
Enoyl-[acyl-carrier-protein] reductase (NADPH) (n-C6:0) | H+ + NADPH + Trans-Hex-2-enoyl-[acyl-carrier protein] → Hexanoyl-ACP (n-C6:0ACP) + NADP+ | cytosol | 2.3.1.86 | WP_091411989.1 | -
Enoyl-[acyl-carrier-protein] reductase (NADPH) (n-C4:0) | But-2-enoyl-[acyl-carrier protein] + H+ + NADPH → Butyryl-ACP (n-C4:0ACP) + NADP+ | cytosol | 2.3.1.86 | WP_091411989.1 | -
D-alanine-D-alanine ligase (reversible) | 2 D-Alanine + ATP ⇌ ADP + D-Alanyl-D-alanine + H+ + Phosphate | cytosol | 6.3.2.4 | WP_091411008.1 | -
UDP-N-acetylmuramoyl-L-alanyl-D-glutamyl-meso-2,6-diaminopimeloyl-D-alanyl-D-alanine synthetase | D-Alanyl-D-alanine + ATP + UDP-N-acetylmuramoyl-L-alanyl-D-gamma-glutamyl-meso-2,6-diaminopimelate → ADP + H+ + Phosphate + UDP-N-acetylmuramoyl-L-alanyl-D-glutamyl-meso-2,6-diaminopimeloyl-D-alanyl-D-alanine | cytosol | 6.3.2.10 | WP_091411566.1 | -
Phospho-N-acetylmuramoyl-pentapeptide-transferase (meso-2,6-diaminopimelate) | Undecaprenyl phosphate + UDP-N-acetylmuramoyl-L-alanyl-D-glutamyl-meso-2,6-diaminopimeloyl-D-alanyl-D-alanine → Undecaprenyl-diphospho-N-acetylmuramoyl-L-alanyl-D-glutamyl-meso-2,6-diaminopimeloyl-D-alanyl-D-alanine + UMP | cytosol | 2.7.8.13 | WP_091407569.1 | -
UDP-N-acetylglucosamine-N-acetylmuramyl-(pentapeptide)pyrophosphoryl-undecaprenol N-acetylglucosamine transferase | UDP-N-acetyl-D-glucosamine + Undecaprenyl-diphospho-N-acetylmuramoyl-L-alanyl-D-glutamyl-meso-2,6-diaminopimeloyl-D-alanyl-D-alanine → H+ + Undecaprenyl-diphospho-N-acetylmuramoyl-(N-acetylglucosamine)-L-ala-D-glu-meso-2,6-diaminopimeloyl-D-ala-D-ala + UDP | cytosol | 2.4.1.227 | WP_091407564.1 | -
Fatty-acid-CoA thioesterase (hexadecanoate) | H2O + Palmitoyl-CoA (n-C16:0CoA) → CoA + H+ + Hexadecanoate (n-C16:0) | cytosol | 3.1.2.22 | WP_091406362.1 | -
Fatty-acid-CoA ligase (dodecanoate transport via vectoral Co-A coupling) | ATP [cytosol] + CoA [cytosol] + Dodecanoate (n-C12:0) [periplasm] + H+ [periplasm] → AMP [cytosol] + Dodecanoyl-CoA (n-C12:0CoA) [cytosol] + H+ [cytosol] + Diphosphate [cytosol] | several | - | - | -
Fatty-acid-CoA ligase (tetradecanoate transport via vectoral Co-A coupling) | ATP [cytosol] + CoA [cytosol] + H+ [periplasm] + Tetradecanoate (n-C14:0) [periplasm] → AMP [cytosol] + H+ [cytosol] + Diphosphate [cytosol] + Tetradecanoyl-CoA (n-C14:0CoA) [cytosol] | several | - | - | -
Fatty-acid-CoA thioesterase (tetradecanoate) | H2O + Tetradecanoyl-CoA (n-C14:0CoA) → CoA + H+ + Tetradecanoate (n-C14:0) | cytosol | 3.1.2.2 | WP_091406362.1 | -
Fatty-acid-CoA ligase (tetradecenoate transport via vectoral Co-A coupling) | ATP [cytosol] + CoA [cytosol] + H+ [periplasm] + Tetradecenoate (n-C14:1) [periplasm] → AMP [cytosol] + H+ [cytosol] + Diphosphate [cytosol] + Tetradecenoyl-CoA (n-C14:1CoA) [cytosol] | several | - | - | -
Fatty-acid-CoA ligase (hexadecenoate transport via vectoral Co-A coupling) | ATP [cytosol] + CoA [cytosol] + H+ [periplasm] + Hexadecenoate (n-C16:1) [periplasm] → AMP [cytosol] + H+ [cytosol] + Hexadecenoyl-CoA (n-C16:1CoA) [cytosol] + Diphosphate [cytosol] | several | - | - | -
Fatty-acid-CoA thioesterase (hexadecenoate) | H2O + Hexadecenoyl-CoA (n-C16:1CoA) → CoA + H+ + Hexadecenoate (n-C16:1) | cytosol | - | WP_091406362.1 | -
Fatty-acid-CoA ligase (octadecanoate transport via vectoral Co-A coupling) | ATP [cytosol] + CoA [cytosol] + H+ [periplasm] + Octadecanoate (n-C18:0) [periplasm] → AMP [cytosol] + H+ [cytosol] + Diphosphate [cytosol] + Stearoyl-CoA (n-C18:0CoA) [cytosol] | several | - | - | -
Fatty-acid-CoA ligase (octadecenoate transport via vectoral Co-A coupling) | ATP [cytosol] + CoA [cytosol] + H+ [periplasm] + Octadecenoate (n-C18:1) [periplasm] → AMP [cytosol] + H+ [cytosol] + Octadecenoyl-CoA (n-C18:1CoA) [cytosol] + Diphosphate [cytosol] | several | - | - | -
Fatty-acid-CoA thioesterase (octadecenoate) | H2O + Octadecenoyl-CoA (n-C18:1CoA) → CoA + H+ + Octadecenoate (n-C18:1) | cytosol | - | - | -
Glucosamine-1-phosphate N-acetyltransferase | Acetyl-CoA + D-Glucosamine 1-phosphate → N-Acetyl-D-glucosamine 1-phosphate + CoA + H+ | cytosol | 2.3.1.157 | WP_091406369.1 | -
UDP-N-acetylglucosamine diphosphorylase | N-Acetyl-D-glucosamine 1-phosphate + H+ + UTP → Diphosphate + UDP-N-acetyl-D-glucosamine | cytosol | 2.7.7.23 | WP_091406369.1 | -
UDP-N-acetylglucosamine 1-carboxyvinyltransferase | Phosphoenolpyruvate + UDP-N-acetyl-D-glucosamine → Phosphate + UDP-N-acetyl-3-O-(1-carboxyvinyl)-D-glucosamine | cytosol | 2.5.1.7 | WP_091404460.1 | -
UDP-N-acetylenolpyruvoylglucosamine reductase | H+ + NADPH + UDP-N-acetyl-3-O-(1-carboxyvinyl)-D-glucosamine → NADP+ + UDP-N-acetylmuramate | cytosol | 1.3.1.98 | WP_091411073.1 | -
UDP-N-acetylmuramoyl-L-alanine synthetase | L-Alanine + ATP + UDP-N-acetylmuramate → ADP + H+ + Phosphate + UDP-N-acetylmuramoyl-L-alanine | cytosol | 6.3.2.8 | WP_091407562.1 | -
UDP-N-acetylmuramoyl-L-alanyl-D-glutamate synthetase | ATP + D-Glutamate + UDP-N-acetylmuramoyl-L-alanine → ADP + H+ + Phosphate + UDP-N-acetylmuramoyl-L-alanyl-D-glutamate | cytosol | 6.3.2.9 | WP_091407567.1 | -
UDP-N-acetylmuramoyl-L-alanyl-D-glutamyl-meso-2,6-diaminopimelate synthetase | Meso-2,6-Diaminoheptanedioate + ATP + UDP-N-acetylmuramoyl-L-alanyl-D-glutamate → ADP + H+ + Phosphate + UDP-N-acetylmuramoyl-L-alanyl-D-gamma-glutamyl-meso-2,6-diaminopimelate | cytosol | 6.3.2.13 | WP_091407570.1 | -
Alpha-D-glucose cytidylyltransferase | CTP + D-Glucose 1-phosphate + H+ ⇌ Diphosphate + CDP-glucose | cytosol | 2.7.7.33 | - | -
CDP glucose 4 6 dehydratase | CDP-glucose → H2O + CDP-4-dehydro-6-deoxy-D-glucose | cytosol | 4.2.1.45 | - | -
CDP 4 dehydro 6 deoxyglucose reductase | H+ + NADH + CDP-4-dehydro-6-deoxy-D-glucose → H2O + NAD+ + CDP-4-dehydro-3-6-dideoxy-D-glucose | cytosol | - | - | -
CDP abequose synthase | H+ + NADH + CDP-4-dehydro-3-6-dideoxy-D-glucose → NAD+ + CDP-abequose | cytosol | - | - | -
Abequosyl transferase | CDP-abequose + Undecaprenyl diphosphate galactose-rhamnose-mannose → CDP + H+ + Undecaprenyl diphosphate galactose-rhamnose-mannose-abequose | cytosol | - | - | -
O-antigen Acetyl-Transferase | Acetyl-CoA + Undecaprenyl diphosphate galactose-rhamnose-mannose-abequose → CoA + Undecaprenyl diphosphate galactose-rhamnose-mannose-abequose-acetyl | cytosol | - | - | -
Glucose-1-phosphate thymidylyltransferase | DTTP + D-Glucose 1-phosphate + H+ → DTDPglucose + Diphosphate | cytosol | 2.7.7.24 | WP_091406452.1 | -
DTDPglucose 4,6-dehydratase | DTDPglucose → DTDP-4-dehydro-6-deoxy-D-glucose + H2O | cytosol | 4.2.1.46 | WP_091406454.1 or WP_091410489.1 | -
DTDP-4-dehydrorhamnose 3,5-epimerase | DTDP-4-dehydro-6-deoxy-D-glucose → DTDP-4-dehydro-6-deoxy-L-mannose | cytosol | 5.1.3.13 | WP_091406450.1 | -
DTDP-4-dehydrorhamnose reductase | DTDP-4-dehydro-6-deoxy-L-mannose + H+ + NADPH → DTDP-L-rhamnose + NADP+ | cytosol | 1.1.1.133 | WP_091406448.1 | -
Rhamnosyl transferase | DTDP-L-rhamnose + Undecaprenyl diphosphate galactose → DTDP + H+ + Undecaprenyl diphosphate galactose-rhamnose | cytosol | - | - | -
Mannosyl transferase | GDP-D-mannose + Undecaprenyl diphosphate galactose-rhamnose → GDP + H+ + Undecaprenyl diphosphate galactose-rhamnose-mannose | cytosol | - | - | -
UTP-glucose-1-phosphate uridylyltransferase (irreversible) | D-Glucose 1-phosphate + H+ + UTP → Diphosphate + UDPglucose | cytosol | 2.7.7.9 | WP_091406369.1 | -
UDPglucose 6-dehydrogenase | H2O + 2 NAD+ + UDPglucose → 3 H+ + 2 NADH + UDP-D-glucuronate | cytosol | 1.1.1.22 | WP_091406411.1 | -
Glutamine-fructose-6-phosphate transaminase | D-Fructose 6-phosphate + L-Glutamine → D-Glucosamine 6-phosphate + L-Glutamate | cytosol | 2.6.1.16 | WP_091406899.1 | -
Phosphoglucosamine mutase | D-Glucosamine 1-phosphate ⇌ D-Glucosamine 6-phosphate | cytosol | 5.4.2.10 | - | -
Glutamate racemase | D-Glutamate ⇌ L-Glutamate | cytosol | 5.1.1.3 | WP_091408182.1 | -
Undecaprenyl-diphosphatase | H2O + Undecaprenyl diphosphate → H+ + Phosphate + Undecaprenyl phosphate | cytosol | - | WP_091407053.1 | -
Undecaprenol-phosphate galactosephosphotransferase | 2 H+ + Undecaprenyl phosphate + UDPgalactose → UMP + Undecaprenyl diphosphate galactose | cytosol | - | - | -
Undecaprenyl phosphate 4-amino-4-deoxy L-arabinose synthase | Undecaprenyl phosphate + Uridine 5''-diphospho-{beta}-4-deoxy-4-amino-L-arabinose → Undecaprenyl phosphate-4-amino-4-deoxy-L-arabinose + UDP | cytosol | - | WP_091408812.1 | -
Undecaprenyl-diphosphatase (periplasm) | H2O + Undecaprenyl diphosphate → H+ + Phosphate + Undecaprenyl phosphate | extracellular space | - | WP_091407053.1 | -
GDP-mannose phyrophosphatase | GDP-D-mannose + H2O → GMP + 2 H+ + D-Mannose 1-phosphate | cytosol | 3.6.1.21 | WP_091411557.1 | -
Mannose-1-phosphate guanylyltransferase (GDP) | GDP + H+ + D-Mannose 1-phosphate → GDP-D-mannose + Phosphate | cytosol | 2.7.7.22 | WP_091411533.1 | -

Genes: WP_091405200.1, WP_091404073.1, WP_091404478.1, WP_091404574.1, WP_091408907.1, WP_091411554.1, WP_091404075.1, WP_091404106.1, WP_091406641.1, WP_091406781.1, WP_091411008.1, WP_091408446.1, WP_091411989.1, WP_091412680.1, WP_091406362.1, WP_091406369.1, WP_091406452.1, WP_091411557.1, WP_091406899.1, WP_091408182.1, WP_091411533.1, WP_091407569.1, WP_091406450.1, WP_091406448.1, WP_091406454.1, WP_091410489.1, WP_091407570.1, WP_091404460.1, WP_091407564.1, WP_091407567.1, WP_091407562.1, WP_091411073.1, WP_091407053.1, WP_091406411.1, WP_091411566.1, WP_091408812.1

Subsystem: Cell Envelope Biosynthesis